Organism: Oryza alta
Source: MapMan bin assignment (PLAZA 5.0)

(MT) plus-end-tracking (12):
GWHGAZTO074735, GWHGAZTO064820, GWHGAZTO080713, GWHGAZTO024625, GWHGAZTO061548, GWHGAZTO031040, GWHGAZTO081557, GWHGAZTO067018, GWHGAZTO015171, GWHGAZTO045725, GWHGAZTO012794, GWHGAZTO009235

Factor (12):
GWHGAZTO068764, GWHGAZTO064628, GWHGAZTO088309, GWHGAZTO077027, GWHGAZTO042344, GWHGAZTO089999, GWHGAZTO064502, GWHGAZTO017037, GWHGAZTO039578, GWHGAZTO027148, GWHGAZTO012584, GWHGAZTO012456

Growth pause state regulator (2):
GWHGAZTO044201, GWHGAZTO091706

Cortical (23):
GWHGAZTO062820, GWHGAZTO071028, GWHGAZTO041566, GWHGAZTO098699, GWHGAZTO000804, GWHGAZTO044546, GWHGAZTO085200, GWHGAZTO052963, GWHGAZTO044072, GWHGAZTO052290, GWHGAZTO092341, GWHGAZTO091589, GWHGAZTO031120, GWHGAZTO096162, GWHGAZTO013868, GWHGAZTO010215, GWHGAZTO022446, GWHGAZTO010646, GWHGAZTO049568, GWHGAZTO065777, GWHGAZTO013438, GWHGAZTO062453, GWHGAZTO065427

MapMan bin: Cytoskeleton organisation > microtubular network > microtubule dynamics
Identifier: 20.1.5
Parent bin: Cytoskeleton organisation > microtubular network
Child terms with annotated genes: Cytoskeleton organisation > microtubular network > microtubule dynamics > microtubule (MT) plus-end-tracking (12); Cytoskeleton organisation > microtubular network > microtubule dynamics > microtubule-stabilizing factor (WDL) (12); Cytoskeleton organisation > microtubular network > microtubule dynamics > microtubule growth pause state regulator (SPR2) (2); Cytoskeleton organisation > microtubular network > microtubule dynamics > cortical microtubule organisation (23)
